Path2Models BMID000000141944: Chlorocyclohexane and chlorobenzene degradation
Organism: Magnaporthe oryzae (strain 70-15 / ATCC MYA-4617 / FGSC 8958)
4 reactions and 5 genes.
The model assigns no subsystems; reactions are grouped by the KEGG pathway of their KEGG reaction, so a group may be only a fragment of its pathway. Arrows are two-way because the pipeline did not curate directions.

- H(+) + glycolate + Cl(-) <-> chloroacetate + H2O in the intracellular. Chloroacetic acid halidohydrolase (EC 3.8.1.10, 3.8.1.2, 3.8.1.3, 3.8.1.9), encoded by MGG_01809. KEGG R05287.
- H2O + 2,5-dichloro-trans-dienelactone <-> H(+) + 2,5-dichloro-4-oxohex-2-enedioate(2-) in the intracellular. 4-carboxymethylenebut-2-en-4-olide lactonohydrolase (EC 3.1.1.45), encoded by MGG_02570 or MGG_06957 or MGG_09427. KEGG R06835.
- H(+) + 2,3,5-trichloro-cis,cis-muconate(2-) <-> dioxygen + 3,4,6-trichlorocatechol in the intracellular. catechol:oxygen 1,2-oxidoreductase (EC 1.13.11.1), encoded by MGG_03773. KEGG R06833.
- H2O + cis-2-chloro-4-carboxylatomethylenebut-2-en-1,4-olide <-> H(+) + 2-chloromaleylacetate in the intracellular. R05511 (EC 3.1.1.45), encoded by MGG_02570 or MGG_06957 or MGG_09427. KEGG R05511.